One subsystem of AGORA2 Lachnospiraceae nov ERR1203970, a genome-scale metabolic model of Lachnospiraceae nov ERR1203970, version 2.01: 123 reactions and 123 genes.
Reactions are grouped by the subsystem they have in other AGORA2 strains.

1. Demand for ATP, Cytosolic
   ATP + H2O => ADP + H+ + phosphate  (cytoplasm)

2. DNA replication
   => DNA replication  (cytoplasm)
   Genes: unknown gene and ERR1203970.contigs.RAST.CDS.3464 and ERR1203970.contigs.RAST.CDS.3244 and ERR1203970.contigs.RAST.CDS.1322 and ERR1203970.contigs.RAST.CDS.2981 and (ERR1203970.contigs.RAST.CDS.1334 or ERR1203970.contigs.RAST.CDS.107 or ERR1203970.contigs.RAST.CDS.573) and unknown gene and (ERR1203970.contigs.RAST.CDS.2307 or ERR1203970.contigs.RAST.CDS.3319) and (ERR1203970.contigs.RAST.CDS.1318 or ERR1203970.contigs.RAST.CDS.41 or ERR1203970.contigs.RAST.CDS.1030) and (ERR1203970.contigs.RAST.CDS.116 or ERR1203970.contigs.RAST.CDS.3584) and ERR1203970.contigs.RAST.CDS.3465 and (ERR1203970.contigs.RAST.CDS.286 or ERR1203970.contigs.RAST.CDS.2477 or ERR1203970.contigs.RAST.CDS.1300 or ERR1203970.contigs.RAST.CDS.336 or ERR1203970.contigs.RAST.CDS.1018 or ERR1203970.contigs.RAST.CDS.1509 or ERR1203970.contigs.RAST.CDS.2174) and unknown gene and (ERR1203970.contigs.RAST.CDS.3117 or ERR1203970.contigs.RAST.CDS.3564) and (ERR1203970.contigs.RAST.CDS.1319 or ERR1203970.contigs.RAST.CDS.1029) and ERR1203970.contigs.RAST.CDS.988 and ERR1203970.contigs.RAST.CDS.3320 and (ERR1203970.contigs.RAST.CDS.2129 or ERR1203970.contigs.RAST.CDS.1242 or ERR1203970.contigs.RAST.CDS.2140) and ERR1203970.contigs.RAST.CDS.1323 and ERR1203970.contigs.RAST.CDS.2458 and unknown gene and ERR1203970.contigs.RAST.CDS.134 and ERR1203970.contigs.RAST.CDS.3513

3. Protein biosynthesis
   => Protein biosynthesis  (cytoplasm)
   Genes: ERR1203970.contigs.RAST.CDS.250 and unknown gene and ERR1203970.contigs.RAST.CDS.1808 and ERR1203970.contigs.RAST.CDS.3362 and ERR1203970.contigs.RAST.CDS.245 and unknown gene and ERR1203970.contigs.RAST.CDS.1100 and ERR1203970.contigs.RAST.CDS.252 and ERR1203970.contigs.RAST.CDS.2578 and ERR1203970.contigs.RAST.CDS.115 and ERR1203970.contigs.RAST.CDS.2794 and ERR1203970.contigs.RAST.CDS.1680 and ERR1203970.contigs.RAST.CDS.3246 and ERR1203970.contigs.RAST.CDS.2986 and ERR1203970.contigs.RAST.CDS.244 and ERR1203970.contigs.RAST.CDS.832 and ERR1203970.contigs.RAST.CDS.3029 and ERR1203970.contigs.RAST.CDS.3471 and ERR1203970.contigs.RAST.CDS.690 and ERR1203970.contigs.RAST.CDS.261 and ERR1203970.contigs.RAST.CDS.569 and ERR1203970.contigs.RAST.CDS.781 and ERR1203970.contigs.RAST.CDS.23 and ERR1203970.contigs.RAST.CDS.1325 and ERR1203970.contigs.RAST.CDS.272 and ERR1203970.contigs.RAST.CDS.1688 and ERR1203970.contigs.RAST.CDS.263 and ERR1203970.contigs.RAST.CDS.248 and ERR1203970.contigs.RAST.CDS.789 and ERR1203970.contigs.RAST.CDS.1495 and ERR1203970.contigs.RAST.CDS.833 and ERR1203970.contigs.RAST.CDS.120 and (ERR1203970.contigs.RAST.CDS.1806 or ERR1203970.contigs.RAST.CDS.3193) and ERR1203970.contigs.RAST.CDS.253 and ERR1203970.contigs.RAST.CDS.262 and ERR1203970.contigs.RAST.CDS.239 and ERR1203970.contigs.RAST.CDS.273 and ERR1203970.contigs.RAST.CDS.266 and ERR1203970.contigs.RAST.CDS.3118 and ERR1203970.contigs.RAST.CDS.238 and ERR1203970.contigs.RAST.CDS.240 and ERR1203970.contigs.RAST.CDS.2987 and ERR1203970.contigs.RAST.CDS.1893 and ERR1203970.contigs.RAST.CDS.867 and (ERR1203970.contigs.RAST.CDS.2323 or ERR1203970.contigs.RAST.CDS.2424) and ERR1203970.contigs.RAST.CDS.3469 and ERR1203970.contigs.RAST.CDS.242 and ERR1203970.contigs.RAST.CDS.249 and ERR1203970.contigs.RAST.CDS.254 and ERR1203970.contigs.RAST.CDS.788 and ERR1203970.contigs.RAST.CDS.3305 and ERR1203970.contigs.RAST.CDS.1692 and ERR1203970.contigs.RAST.CDS.3667 and ERR1203970.contigs.RAST.CDS.603 and ERR1203970.contigs.RAST.CDS.785 and ERR1203970.contigs.RAST.CDS.243 and unknown gene and ERR1203970.contigs.RAST.CDS.626 and ERR1203970.contigs.RAST.CDS.251 and ERR1203970.contigs.RAST.CDS.1897 and ERR1203970.contigs.RAST.CDS.234 and ERR1203970.contigs.RAST.CDS.235 and ERR1203970.contigs.RAST.CDS.1691 and ERR1203970.contigs.RAST.CDS.264 and ERR1203970.contigs.RAST.CDS.1807 and ERR1203970.contigs.RAST.CDS.3192 and ERR1203970.contigs.RAST.CDS.1102 and ERR1203970.contigs.RAST.CDS.1809 and ERR1203970.contigs.RAST.CDS.117 and ERR1203970.contigs.RAST.CDS.247 and ERR1203970.contigs.RAST.CDS.3121 and ERR1203970.contigs.RAST.CDS.993 and ERR1203970.contigs.RAST.CDS.3308 and ERR1203970.contigs.RAST.CDS.236 and ERR1203970.contigs.RAST.CDS.241 and ERR1203970.contigs.RAST.CDS.246 and ERR1203970.contigs.RAST.CDS.237

4. RNA transcription
   => RNA transcription  (cytoplasm)
   Genes: ERR1203970.contigs.RAST.CDS.985 and ERR1203970.contigs.RAST.CDS.1894 and ERR1203970.contigs.RAST.CDS.572 and ERR1203970.contigs.RAST.CDS.1326 and unknown gene and ERR1203970.contigs.RAST.CDS.791 and ERR1203970.contigs.RAST.CDS.265 and (ERR1203970.contigs.RAST.CDS.337 or ERR1203970.contigs.RAST.CDS.1719 or ERR1203970.contigs.RAST.CDS.1303) and unknown gene and ERR1203970.contigs.RAST.CDS.790 and ERR1203970.contigs.RAST.CDS.848 and unknown gene and ERR1203970.contigs.RAST.CDS.547

Boundary reactions, cytoplasm, leaves the system: 4-Hydroxy-benzyl alcohol; 5-deoxyribose; Hydroquinone.

Boundary reactions, cytoplasm, both ways: 4,5-dihydroxy-2,3-pentanedione; Produced biomass; Peptidoglycan polymer (n-1 subunits).

Boundary reactions, extracellular, both ways: meso-2,6-Diaminoheptanedioate; L-cysteate(1-); Acetate; N-acetyl-D-glucosamine; Adenosylcobalamin; L-alanine; L-alanyl-L-aspartate; L-alanyl-L-glutamine; L-alanyl-L-glutamate; L-alanylglycine; L-alanyl-L-histidine; L-alanyl-L-leucine; L-alanyl-L-threonine; L-arabinose; Arabinotriose; Arbutin; Biotin; butanesulfonate; calcium(2+); Cob(I)alamin; Cob(II)alamin; Cadmium; cellobiose; L-cysteinylglycine; Chloride; Carbon dioxide; Co2+; chromate; Cu2+; laurate; 2-deoxy-D-ribose; ethanesulfonate; Fe2+; Fe3+; Folate; Formate; D-Fructose; D-Galactose; galactitol; D-Glucosamine; D-glucose; L-glutamine; L-glutamate; Glycyl-L-asparagine; Glycyl-L-aspartate; Glycerol 3-phosphate; Gly-Cys; Glycyl-L-glutamine; Glycyl-L-glutamate; Glycylleucine; Glycyl-L-methionine; Glycylphenylalanine; Glycylproline; Glycyl-L-tyrosine; proton; Water; hexanesulfonate; Hg2+; Hypoxanthine; L-isoleucine; Isethionic acid; potassium; D-lactate; Lactose; L-leucine; Maltose; Maltohexaose; maltotriose; D-Mannose; Melibiose; D-Methionine; L-methionine; L-methionyl-L-alanine; L-methionine-R-sulfoxide; L-Methionine Sulfoxide; magnesium; Mn2+; D-Mannitol; 3-(n-Morpholino)Propanesulfonic Acid; Menaquinone 7; methanesulfonate; Sodium; Nicotinate; Ammonium; Nitrate; O2; octadecanoate (n-C18:0); Lead; L-phenylalanine; Protoheme; hydrogenphosphate; (R)-Pantothenate; L-proline; Putrescine; D-ribose; Riboflavin; Salicin; D-glucitol; Siroheme; sulfate; Spermidine; Succinate; Sucrose; sulfoacetate; Taurine; Thiamin; Trehalose; tetradecanoate (n-C14:0); L-tyrosine; uracil; L-valine; aldehydo-D-xylose; Zinc.

Subsystem: Exchange/demand reaction